Pathway: Aminobenzoate degradation - Geodermatophilus obscurus
KEGG pathway gob00627
Organism: Geodermatophilus obscurus (Prokaryotes > Bacteria > Actinomycetota > Geodermatophilus)
Derived from the reference map by orthology, which does not show that the pathway is active here.
Class: Metabolism > Xenobiotics biodegradation and metabolism

[Reactions]
- Benzoyl phosphate => Benzoate. Benzoyl phosphate + H2O <=> Benzoate + Orthophosphate (R01421, EC 3.6.1.7). Catalysed by acylphosphatase: Gobs_4027.
- Vanillate => 3,4-Dihydroxybenzoate. Vanillate + Oxygen + NADH + H+ <=> 3,4-Dihydroxybenzoate + NAD+ + H2O + Formaldehyde (R05274, EC 1.14.13.82). Catalysed by vanillate monooxygenase: Gobs_2826; vanillate monooxygenase ferredoxin subunit: Gobs_2825.
- 4-Hydroxybenzaldehyde => 4-Hydroxybenzoate. 4-Hydroxybenzaldehyde + NAD+ + H2O <=> 4-Hydroxybenzoate + NADH + H+ (R01293, EC 1.2.1.28). Catalysed by benzaldehyde dehydrogenase (NAD): Gobs_2192.
- Benzaldehyde => Benzoate. Benzaldehyde + NAD+ + H2O <=> Benzoate + NADH + H+ (R01419, EC 1.2.1.28). Catalysed by benzaldehyde dehydrogenase (NAD): Gobs_2192.
- Crotonoyl-CoA => (S)-3-Hydroxybutanoyl-CoA. (S)-3-Hydroxybutanoyl-CoA <=> Crotonoyl-CoA + H2O (R03026, EC 4.2.1.17). Catalysed by enoyl-CoA hydratase: Gobs_3773.
- Thiobenzamide => Thiobenzamide S-oxide. Thiobenzamide + Oxygen + NADPH + H+ <=> Thiobenzamide S-oxide + NADP+ + H2O (R07836, EC 1.14.13.-). Catalysed by monooxygenase: Gobs_2358.
- Thiobenzamide S-oxide => Thiobenzamide S,S-dioxide. Thiobenzamide S-oxide + NADPH + H+ + Oxygen <=> Thiobenzamide S,S-dioxide + NADP+ + H2O (R07837, EC 1.14.13.-). Catalysed by monooxygenase: Gobs_2358.
- Benzonitrile => Benzamide. Benzonitrile + H2O <=> Benzamide (R05596, EC 4.2.1.84). Catalysed by nitrile hydratase subunit alpha: Gobs_2330.
- Benzamide => Benzoate. Benzamide + H2O <=> Benzoate + Ammonia (R05590, EC 3.5.1.4). Catalysed by amidase: Gobs_0303, Gobs_1543, Gobs_2037, Gobs_2094, Gobs_4989.
